Heparin biosynthesis in Semnornis frantzii

Class: Glycan metabolism. Proteins placed by automatic annotation (unreviewed entries).

Member: [heparan sulfate]-glucosamine N-sulfotransferase (EC 2.8.2.8). Genes: Ndst1 (SEMFRA_R06754, A0A7L2IMW2)
  alpha-D-glucosaminyl-[heparan sulfate](n) + 3'-phosphoadenylyl sulfate = N-sulfo-alpha-D-glucosaminyl-[heparan sulfate](n) + adenosine 3',5'-bisphosphate + 2 H(+) [RHEA:21980]
